Sulfur metabolism in Halobacillus karajensis DSM 14948
Subsystem of EMBL GEMs Halobacillus karajensis DSM 14948, a genome-scale metabolic model of Halobacillus karajensis DSM 14948. It holds 4 reactions and 2 genes.
The model file names no subsystems; reactions are grouped by the subsystem or pathway that their identifiers have in BiGG, VMH, KEGG or MetaCyc, so a group may be only a fragment of its pathway.

- Adenosine 5'-phosphosulfate + Reduced thioredoxin -> AMP + 2 H+ + Sulfite + Oxidized thioredoxin in the cytosol. Adenosine 5'-phosphosulfate reductase; (EC 1.8.4.10), encoded by WP_074733974.1.
- 2 Reduced glutathione + Thiosulfate <-> Oxidized glutathione + Hydrogen sulfide + Sulfite in the cytosol. Thiosulfate Reductase (EC 2.8.1.3), no gene assigned.
- Reduced FMN + O2 + Taurine -> Aminoacetaldehyde + FMN + H+ + H2O + Sulfite in the cytosol. FMNH2 dependent monooxygenase, no gene assigned.
- Aminoacetaldehyde + H2O + NAD+ -> Glycine + 2 H+ + NADH in the cytosol. Aminoacetaldehyde oxidation, encoded by WP_035506937.1.

Genes: WP_035506937.1, WP_074733974.1